Pathway: Benzoate degradation - Microbacterium proteolyticum
KEGG pathway mprl00362
Organism: Microbacterium proteolyticum (Prokaryotes > Bacteria > Actinomycetota > Microbacterium)
Genes are placed on KEGG's reference pathway by orthology. The organism may not use every step.
Only part of this genome's gene assignments is listed here.
Class: Metabolism > Xenobiotics biodegradation and metabolism

Reactions:
- Catechol => 2-Hydroxymuconate semialdehyde. Catechol + Oxygen <=> 2-Hydroxymuconate semialdehyde (R00816, EC 1.13.11.2). Catalysed by catechol 2,3-dioxygenase: AB0870_05865.
- 3-Oxoadipyl-CoA => Succinyl-CoA + Acetyl-CoA. Succinyl-CoA + Acetyl-CoA <=> CoA + 3-Oxoadipyl-CoA (R00829, EC 2.3.1.16). Catalysed by acetyl-CoA acyltransferase: AB0870_07865.
- 3,4-Dihydroxybenzoate => 3-Carboxy-cis,cis-muconate. 3,4-Dihydroxybenzoate + Oxygen <=> 3-Carboxy-cis,cis-muconate (R01631, EC 1.13.11.3). Catalysed by protocatechuate 3,4-dioxygenase, alpha subunit: pcaG (AB0870_16760); protocatechuate 3,4-dioxygenase, beta subunit: pcaH (AB0870_16765).
- 2-Carboxy-2,5-dihydro-5-oxofuran-2-acetate <=> 2-Oxo-2,3-dihydrofuran-5-acetate. 2-Carboxy-2,5-dihydro-5-oxofuran-2-acetate <=> 2-Oxo-2,3-dihydrofuran-5-acetate + CO2 (R03470, EC 4.1.1.44). Catalysed by 4-carboxymuconolactone decarboxylase: pcaC (AB0870_16745).
- 3-Oxopimeloyl-CoA => Glutaryl-CoA. 3-Oxopimeloyl-CoA + CoA <=> Glutaryl-CoA + Acetyl-CoA (R05586, EC 2.3.1.16). Catalysed by acetyl-CoA acyltransferase: AB0870_07865.
- Acetoacetyl-CoA => Acetyl-CoA. 2 Acetyl-CoA <=> CoA + Acetoacetyl-CoA (R00238, EC 2.3.1.16). Catalysed by acetyl-CoA acyltransferase: AB0870_07865.
- 3-Sulfocatechol => 2-Hydroxymuconate. 3-Sulfocatechol + Oxygen + H2O <=> 2-Hydroxymuconate + Sulfite (R07795, EC 1.13.11.2). Catalysed by catechol 2,3-dioxygenase: AB0870_05865.
